Glycosylphosphatidylinositol-anchor biosynthesis in Fusarium mundagurra

Class: Glycolipid biosynthesis. Proteins placed by automatic annotation (unreviewed entries).

Other members. Genes: FMUND_11759 (A0A8H5Y5C8), FMUND_11058 (A0A8H5Y9C1), FMUND_9731 (A0A8H5YDA1), FMUND_8770 (A0A8H5YGR8), FMUND_8643 (A0A8H5YHE3), FMUND_8320 (A0A8H5YIB5), FMUND_7137 (A0A8H5YLV6), FMUND_6414 (A0A8H5YRQ1), FMUND_5380 (A0A8H5YSL1), FMUND_4029 (A0A8H5Z073), FMUND_742 (A0A8H5Z4L6), FMUND_8651 (A0A8H6DEG2), FMUND_4859 (A0A8H6DJM4), FMUND_3775 (A0A8H6DKX9), FMUND_3472 (A0A8H6DLD7), FMUND_1063 (A0A8H6DNZ3)
